Peptidoglycan recycling in Lichenibacterium minor

Class: Cell wall biogenesis. Proteins placed by automatic annotation (unreviewed entries).

Member: anhydro-N-acetylmuramic acid kinase (EC 2.7.1.170). Genes: anmK (D3273_12635, A0A4Q2U749)
  1,6-anhydro-N-acetyl-beta-muramate + ATP + H2O = N-acetyl-D-muramate 6-phosphate + ADP + H(+) [RHEA:24952]
